EMBL GEMs Spiroplasma citri R8 A2: genome-scale metabolic model of Spiroplasma citri R8 A2
Built automatically with CarveMe from the RefSeq genome (Machado et al. 2018, PMID 30192979).

The model has 589 reactions, 502 metabolites and 128 genes. Metabolites by compartment: cytosol 351, extracellular space 78, periplasm 73.
The model file names no subsystems; reactions are grouped by the subsystem or pathway that their identifiers have in BiGG, VMH, KEGG or MetaCyc, so a group may be only a fragment of its pathway.

Subsystems (reactions, genes):
- Glycerophospholipid metabolism: 78, 7
- Exchange and demand reactions: 78, 0
- Transport, Inner Membrane: 52, 4
- Transport: 44, 13
- Nucleotide Salvage Pathway: 43, 18
- Cofactor and Prosthetic Group Biosynthesis: 41, 23
- Alternate Carbon Metabolism: 31, 15
- Transport, extracellular: 26, 3
- Glycolysis / Gluconeogenesis: 14, 17
- Transport, Outer Membrane Porin: 13, 0
- Purine and Pyrimidine Biosynthesis: 13, 7
- Cell Envelope Biosynthesis: 12, 0
- Membrane Lipid Metabolism: 11, 1
- Pentose phosphate pathway: 10, 6
- Membrane Metabolism: 9, 0
- Folate Metabolism: 8, 3
- Inorganic Ion Transport and Metabolism: 7, 1
- Nucleotides and nucleic acids: 6, 2
- Methionine Metabolism: 5, 3
- Fatty acid synthesis: 5, 0
- Nucleotide Metabolism: 4, 3
- Cysteine Metabolism: 4, 2
- Citric Acid Cycle: 4, 0
- Aromatic Compound degradation: 4, 1
- Glycine and Serine Metabolism: 4, 3
- Transport, Outer Membrane: 3, 0
- Pyruvate metabolism: 3, 2
- Butanoate metabolism: 3, 1
- Arginine and proline metabolism: 3, 2
- TCA cycle: 2, 1
- Methylglyoxal Metabolism: 2, 1
- Alanine and Aspartate Metabolism: 2, 1
- Nitrogen metabolism: 2, 1
- Pyrimidine metabolism: 2, 2
- Folate biosynthesis: 2, 0
- Fatty Acid Metabolism: 2, 0
- Anaplerotic Reactions: 2, 1
- Biomass and maintenance functions: 2, 3
- Reactions with no subsystem: 2, 1
- Valine, leucine, and isoleucine metabolism: 2, 1
- Aminosugars metabolism: 1, 0
- Nucleotides: 1, 1
- IMP Biosynthesis: 1, 0
- ARG transport: 1, 0
- Purine metabolism: 1, 1
- Tetrahydrobiopterin: 1, 0
- Fructose and mannose metabolism: 1, 1
- Methane metabolism: 1, 0
- Glycine, serine and threonine metabolism: 1, 0
- One carbon pool by folate: 1, 0
- Glutamate metabolism: 1, 0
- Carbohydrates and related molecules: 1, 1
- Central Metabolism: 1, 0
- Polyprenyl Metabolism: 1, 0
- Vitamins and Cofactor Biosynthesis: 1, 0
- Energy Metabolism: 1, 0
- NAD Metabolism: 1, 1
- Nicotinate and nicotinamide metabolism: 1, 1
- Other: 1, 0
- Sulfur metabolism: 1, 0
- Homogentisate Pathway: 1, 0
- Amino Acid Metabolism: 1, 0
- Propanoate metabolism: 1, 0
- Histidine metabolism: 1, 1
- Threonine and Lysine Metabolism: 1, 0
- Amino acids and related molecules: 1, 0
- Oxidoreduction of electron transfer metabolites: 1, 1
- Oxidative Phosphorylation: 1, 3
- Aminosugar metabolism: 1, 0

Biomass reaction Biomass reaction: 0.000215957 10-Formyltetrahydrofolate + 0.497466 L-Alanine + 0.000215957 S-Adenosyl-L-methionine + 0.286451 L-Arginine + 0.233442 L-Asparagine + 0.233442 L-Aspartate + 52.4155 ATP + 0.00504062 Calcium + 0.00504062 Chloride + 0.000557809 Coenzyme A + 9.68419e-05 Co2+ + 0.129292 CTP + 0.000686609 Cu2+ + 0.0886878 L-Cysteine + 0.0253397 DATP + 0.0261638 DCTP + 0.0261638 DGTP + 0.0253397 DTTP + 0.000215957 Flavin adenine dinucleotide oxidized + 0.00650293 Fe2+ + 0.00756142 Fe3+ + 0.254849 L-Glutamine + 0.254849 L-Glutamate + 0.59329 Glycine + 0.208303 GTP + 47.0666 H2O + 0.0917461 L-Histidine + 0.281354 L-Isoleucine + 0.189029 Potassium + 0.436303 L-Leucine + 0.332324 L-Lysine + 0.148832 L-Methionine + 0.00840103 Magnesium + 0.000215957 5,10-Methylenetetrahydrofolate + 0.000669178 Mn2+ + 9.68419e-05 Menaquinol 8 + 0.00177318 Nicotinamide adenine dinucleotide + 0.000432883 Nicotinamide adenine dinucleotide phosphate + 0.179414 L-Phenylalanine + 0.214074 L-Proline + 0.000215957 Pyridoxal 5'-phosphate + 0.000215957 Riboflavin + 0.208977 L-Serine + 0.004201 Sulfate + 0.000215957 5,6,7,8-Tetrahydrofolate + 0.000215957 Thiamine diphosphate + 0.245675 L-Threonine + 0.0550478 L-Tryptophan + 0.133541 L-Tyrosine + 0.0968419 Undecaprenyl-diphospho-N-acetylmuramoyl-(N-acetylglucosamine)-L-ala-D-glu-meso-2,6-diaminopimeloyl-D-ala-D-ala + 0.139553 UTP + 0.409798 L-Valine + 0.000330231 Zinc => 52.2462 ADP + 52.2462 H+ + 52.242 Phosphate + 0.749462 Diphosphate